Organism: Zea mays
Source: MapMan bin assignment (PLAZA 5.0)

TRAPP-I complex (10):
- LOC100192032 (Trafficking protein particle complex subunit 1)
- LOC100193354 (trafficking protein particle complex subunit 4)
- LOC100193521 (uncharacterized LOC100193521)
- LOC100193854 (uncharacterized LOC100193854)
- LOC100280522 (trafficking protein particle complex protein 2)
- LOC100280564 (uncharacterized LOC100280564)
- LOC100282812 (uncharacterized LOC100282812)
- LOC100283925 (uncharacterized LOC100283925)
- LOC100284041 (uncharacterized LOC100284041)
- LOC100285232 (trafficking protein particle complex subunit 3)

MapMan bin: Vesicle trafficking > ER export trafficking > vesicle tethering
Identifier: 22.1.3
Parent bin: Vesicle trafficking > ER export trafficking
Child terms with annotated genes: Vesicle trafficking > ER export trafficking > vesicle tethering > TRAPP-I tethering complex (10)
